A KEGG organism pathway
Organism: Pseudomonas glycinae (Prokaryotes > Bacteria > other Gammaproteobacteria > Pseudomonas)
Genes are placed on KEGG's reference pathway by orthology. The organism may not use every step.

Genes
* mutS (AWU82_03815): DNA mismatch repair protein MutS [K03555]
* AWU82_04305: DNA mismatch repair endonuclease MutL [K03572]
* AWU82_06725: DNA helicase II [K03657; EC 5.6.2.4]
* AWU82_26180: exodeoxyribonuclease I [K01141; EC 3.1.11.1]
* AWU82_27050: exodeoxyribonuclease VII large subunit [K03601; EC 3.1.11.6]
* AWU82_17180: exodeoxyribonuclease 7 small subunit [K03602; EC 3.1.11.6]
* recJ (AWU82_18700): single-stranded-DNA-specific exonuclease RecJ [K07462; EC 3.1.-.-]
* recJ (AWU82_29405): single-stranded-DNA-specific exonuclease RecJ [K07462; EC 3.1.-.-]
* AWU82_17420: single-stranded DNA-binding protein [K03111]
* AWU82_03725: DNA polymerase III subunit alpha [K02337; EC 2.7.7.7]
* AWU82_06385: DNA polymerase III subunit beta [K02338; EC 2.7.7.7]
* AWU82_01990: DNA polymerase III subunit gamma/tau [K02343; EC 2.7.7.7]
* AWU82_16930: DNA polymerase III subunit delta [K02340; EC 2.7.7.7]
* holB (AWU82_24715): DNA polymerase III subunit delta' [K02341; EC 2.7.7.7]
* AWU82_08955: 3'-5' exonuclease [K02342; EC 2.7.7.7]
* AWU82_16755: 3'-5' exonuclease [K02342; EC 2.7.7.7]
* AWU82_17890: DNA polymerase III subunit epsilon [K02342; EC 2.7.7.7]
* AWU82_18930: DNA polymerase III subunit chi [K02339; EC 2.7.7.7]
* AWU82_29165: DNA polymerase III subunit chi [K02339; EC 2.7.7.7]
* AWU82_01965: NAD-dependent DNA ligase LigA [K01972; EC 6.5.1.2]
* AWU82_08510: NAD-dependent DNA ligase LigB [K01972; EC 6.5.1.2]

Name of this pathway: Mismatch repair - Pseudomonas glycinae
KEGG pathway pgy03430
Class: Genetic Information Processing > Replication and repair
